Cell wall organisation > hemicellulose > heteromannan > modification and degradation > mannan O-acetyltransferase *(MOAT)
Solanum tuberosum, MapMan bin assignment (Mercator4 v7, UniTato)

Identifier: 21.2.3.2.1
Parent bin: Cell wall organisation > hemicellulose > heteromannan > modification and degradation

Genes assigned to this bin (2):
- Soltu.DM.01G034730
- Soltu.DM.08G028800
